A KEGG organism pathway
Organism: Halorhabdus tiamatea (Prokaryotes > Archaea > Methanobacteriota > Halorhabdus)
Genes are placed on KEGG's reference pathway by orthology. The organism may not use every step.
Only part of this genome's gene assignments is listed here.

Reaction sequence 1 (genes listed for only part of it):
(1) Acetyl-CoA <=> Acetoacetyl-CoA. 2 Acetyl-CoA <=> CoA + Acetoacetyl-CoA (R00238, EC 2.3.1.9). Catalysed by acetyl-CoA C-acetyltransferase: HTIA_0344.
(2) Acetoacetyl-CoA + Acetyl-CoA => (S)-3-Hydroxy-3-methylglutaryl-CoA. (S)-3-Hydroxy-3-methylglutaryl-CoA + CoA <=> Acetyl-CoA + H2O + Acetoacetyl-CoA (R01978, EC 2.3.3.10). Catalysed by hydroxymethylglutaryl-CoA synthase: HTIA_2514.
(3) (S)-3-Hydroxy-3-methylglutaryl-CoA => (R)-Mevalonate. (R)-Mevalonate + CoA + 2 NADP+ <=> (S)-3-Hydroxy-3-methylglutaryl-CoA + 2 NADPH + 2 H+ (R02082, EC 1.1.1.34). Catalysed by hydroxymethylglutaryl-CoA reductase (NADPH): HTIA_0459.
(4) (R)-Mevalonate => (R)-5-Phosphomevalonate. ATP + (R)-Mevalonate <=> ADP + (R)-5-Phosphomevalonate (R02245, EC 2.7.1.36). Catalysed by mevalonate kinase: HTIA_1634.
(5) (R)-5-Phosphomevalonate => trans-Anhydromevalonate 5-phosphate. (R)-5-Phosphomevalonate <=> trans-Anhydromevalonate 5-phosphate + H2O (R12894, EC 4.2.1.182). Catalysed by phosphomecalonate degydratase small subunit: HTIA_0363; phosphomecalonate degydratase large subunit: HTIA_0364.
(6) trans-Anhydromevalonate 5-phosphate => Isopentenyl phosphate. trans-Anhydromevalonate 5-phosphate <=> Isopentenyl phosphate + CO2 (R12895, EC 4.1.1.126). Catalysed by flavin prenyltransferase: ubiX (HTIA_0362); anhydromevalonate phosphate decarboxylase: ubiD (HTIA_0365).
* Alternative to steps 5-6: (R)-5-Phosphomevalonate => Isopentenyl phosphate. (R)-5-Phosphomevalonate + ATP <=> Isopentenyl phosphate + ADP + Orthophosphate + CO2 (R10561, EC 4.1.1.99). Catalysed by phosphomevalonate decarboxylase: HTIA_0600.
(7) From the product of step 3: (R)-Mevalonate => (R)-Mevalonate 3-phosphate. Reaction R10779.
(8) (R)-Mevalonate 3-phosphate => (R)-Mevalonate 3,5-bisphosphate. Reaction R10780.
(9) (R)-Mevalonate 3,5-bisphosphate => Isopentenyl phosphate. Reaction R10781.
(10) Isopentenyl phosphate => Isopentenyl diphosphate. ATP + Isopentenyl phosphate <=> ADP + Isopentenyl diphosphate (R10093, EC 2.7.4.26). Catalysed by isopentenyl phosphate kinase: HTIA_1633.
(11) Isopentenyl diphosphate <=> Dimethylallyl diphosphate (R01123, EC 5.3.3.2). Catalysed by isopentenyl-diphosphate Delta-isomerase: HTIA_0323.

Reaction sequence 2:
(1) Dimethylallyl diphosphate + Isopentenyl diphosphate => Geranyl diphosphate. Dimethylallyl diphosphate + Isopentenyl diphosphate <=> Diphosphate + Geranyl diphosphate (R01658, EC 2.5.1.1). Catalysed by geranylgeranyl diphosphate synthase, type I: HTIA_1616.
(2) Geranyl diphosphate + Isopentenyl diphosphate => trans,trans-Farnesyl diphosphate. Geranyl diphosphate + Isopentenyl diphosphate <=> Diphosphate + trans,trans-Farnesyl diphosphate (R02003, EC 2.5.1.10). Catalysed by geranylgeranyl diphosphate synthase, type I: HTIA_1616.
(3) trans,trans-Farnesyl diphosphate + Isopentenyl diphosphate => Geranylgeranyl diphosphate. trans,trans-Farnesyl diphosphate + Isopentenyl diphosphate <=> Diphosphate + Geranylgeranyl diphosphate (R02061, EC 2.5.1.29). Catalysed by geranylgeranyl diphosphate synthase, type I: HTIA_1616.

Further reactions:
* trans,trans-Farnesyl diphosphate => di-trans,poly-cis-Undecaprenyl diphosphate. trans,trans-Farnesyl diphosphate + 8 Isopentenyl diphosphate <=> di-trans,poly-cis-Undecaprenyl diphosphate + 8 Diphosphate (R06447, EC 2.5.1.31). Catalysed by undecaprenyl diphosphate synthase: HTIA_0190.
* Geranylgeranyl diphosphate => tritrans,heptacis-Undecaprenyl diphosphate. Geranylgeranyl diphosphate + 7 Isopentenyl diphosphate <=> 7 Diphosphate + tritrans,heptacis-Undecaprenyl diphosphate (R09730, EC 2.5.1.89). Catalysed by tritrans,polycis-undecaprenyl-diphosphate synthase [geranylgeranyl-diphosphate specific]: HTIA_2734.

The pathway described above: Terpenoid backbone biosynthesis - Halorhabdus tiamatea
KEGG pathway hti00900
Class: Metabolism > Metabolism of terpenoids and polyketides

Terpenoids, also known as isoprenoids, are a large class of natural products consisting of isoprene (C5) units. There are two biosynthetic pathways, the mevalonate pathway and the non-mevalonate pathway or the MEP/DOXP pathway, for the terpenoid building blocks: isopentenyl diphosphate (IPP) and dimethylallyl diphosphate (DMAPP). The action of prenyltransferases then generates higher-order building blocks: geranyl diphosphate (GPP), farsenyl diphosphate (FPP), and geranylgeranyl diphosphate (GGPP), which are the precursors of monoterpenoids (C10), sesquiterpenoids (C15), and diterpenoids (C20), respectively. Condensation of these building blocks gives rise to the precursors of sterols (C30) and carotenoids (C40). The MEP/DOXP pathway is absent in higher animals and fungi, but in green plants the MEP/DOXP and mevalonate pathways co-exist in separate cellular compartments. The MEP/DOXP pathway, operating in the plastids, is responsible for the formation of essential oil monoterpenes and linalyl acetate, some sesquiterpenes, diterpenes, and carotenoids and phytol. The mevalonate pathway, operating in the cytosol, gives rise to triterpenes, sterols, and most sesquiterpenes.

Modules complete in this genome:
* C10-C20 isoprenoid biosynthesis, bacteria (M00364)
* C10-C20 isoprenoid biosynthesis, archaea (M00365)
* C5 isoprenoid biosynthesis, mevalonate pathway, archaea (M00849)
